L-lysine degradation via saccharopine pathway in Clunio marinus

Class: Amino-acid degradation. Proteins placed by automatic annotation (unreviewed entries).

Other members. Genes: CLUMA_CG003635 (A0A1J1HPC6), CLUMA_CG015309 (A0A1J1IP72)
